EMBL GEMs Magnetofaba australis IT 1, a genome-scale metabolic model of Magnetofaba australis IT 1: subsystems with one or two reactions
The model file names no subsystems; reactions are grouped by the subsystem or pathway that their identifiers have in BiGG, VMH, KEGG or MetaCyc, so a group may be only a fragment of its pathway.

Aromatic Compounds Degradation, B Ketoadipate pathway
1. 3-oxoadipate CoA-transferase, EC 2.8.3.6
   Succinyl-CoA + 3-Oxoadipate => 3-Oxoadipyl-CoA + Succinate  (cytosol)

Benzoate degradation
1. 3-oxoadipyl-CoA thiolase, EC 2.3.1.174
   Coenzyme A + 3-Oxoadipyl-CoA => Acetyl-CoA + Succinyl-CoA  (cytosol)
   Genes: WP_085446828.1

Tyrosine metabolism
1. 4 carboxy 2 hydroxymuconate 6 semialdehyde dehydrogenase, EC 1.2.1.60
   H2O + Nicotinamide adenine dinucleotide + 2-Hydroxy-5-carboxymethylmuconate-Semialdehyde => 2 H+ + Nicotinamide adenine dinucleotide - reduced + 5-Carboxymethyl-2-hydroxymuconate  (cytosol)
2. 2-hydroxyhepta-2,4-diene-1,7-dioate isomerase
   2-Hydroxyhepta-2-4-dienedioate <=> 2-Oxohept-3-ene-1,7-dioate  (cytosol)
   Genes: WP_085441496.1

Aminosugars metabolism
1. Phosphoacetylglucosamine mutase, EC 5.4.2.3
   N-Acetyl-D-glucosamine 6-phosphate <=> N-Acetyl-D-glucosamine 1-phosphate  (cytosol)

Fatty Acid Degradation
1. Acyl-CoA dehydrogenase (hexanoyl-CoA), EC 1.3.1.44
   H+ + Trans-Hex-2-enoyl-CoA + Nicotinamide adenine dinucleotide - reduced => Hexanoyl-CoA (n-C6:0CoA) + Nicotinamide adenine dinucleotide  (cytosol)
   Genes: WP_085446826.1
2. Fatty acid  CoA ligase  tetradecanoate
   ATP + Coenzyme A + Tetradecanoate (n-C14:0) => AMP + Diphosphate + Tetradecanoyl-CoA (n-C14:0CoA)  (cytosol)
   Genes: WP_085445363.1

Nucleotides and nucleic acids
1. Deoxycytidine kinase, EC 2.7.1.145, 2.7.1.213, 2.7.1.74
   ATP + Deoxycytidine => ADP + DCMP + H+  (cytosol)

Thiamine metabolism
1. 4 amino 5 hydroxymethyl 2 methylpyrimidine synthetase
   5-amino-1-(5-phospho-D-ribosyl)imidazole + 2 H+ => 4-Amino-5-hydroxymethyl-2-methylpyrimidine + Glycolaldehyde + Phosphate  (cytosol)
   Genes: WP_085447217.1

IMP Biosynthesis
1. Phosphoribosylaminoimidazole carboxylase, EC 4.1.1.21
   5-amino-1-(5-phospho-D-ribosyl)imidazole + CO2 <=> 5-amino-1-(5-phospho-D-ribosyl)imidazole-4-carboxylate + H+  (cytosol)
   Genes: WP_085446232.1

TCA cycle
1. Pyruvate dehydrogenase (dihydrolipoamide dehydrogenase) reversible, EC 1.8.1.4
   Nicotinamide adenine dinucleotide + Dihydrolipoamide => H+ + Nicotinamide adenine dinucleotide - reduced + Lipoamide  (cytosol)
   Genes: WP_085445403.1 or WP_085446460.1
2. Oxoglutarate dehydrogenase (lipoamide), EC 1.2.4.2
   2-Oxoglutarate + H+ + Lipoamide <=> CO2 + S Succinyldihydrolipoamide  (cytosol)

Glycerolipid metabolism
1. Alcohol dehydrogenase  glycerol  NADP, EC 1.1.1.72
   D-Glyceraldehyde + H+ + Nicotinamide adenine dinucleotide phosphate - reduced => Glycerol + Nicotinamide adenine dinucleotide phosphate  (cytosol)
   Genes: WP_085442923.1

Methionine Salvage
1. Enolase-phosphatase E1, EC 3.1.3.77
   H2O + 2,3-diketo-5-methylthio-1-phosphopentane => Phosphate + 1,2-Dihydroxy-5-(methylthio)pent-1-en-3-one  (cytosol)
2. 1;2-dihydroxy-3-keto-5-methylthiopentene dioxygenase, EC 1.13.11.54
   O2 + 1,2-Dihydroxy-5-(methylthio)pent-1-en-3-one => Formate + 2 H+ + 2-keto-4-methylthiobutyrate  (cytosol)

Coenzymes and prosthetic groups
1. Biotin synthase, EC 2.8.1.6
   Dethiobiotin + 2 Sulfur => Biotin + H+ + Hydrogen sulfide  (cytosol)
   Genes: WP_085447209.1

Cellulose Metabolism
1. Cellobiose phosphorylase, EC 2.4.1.20
   Phosphate + Cellobiose <=> D-Glucose 1-phosphate + D-Glucose  (cytosol)

Purine metabolism
1. Deoxyadenosine kinase, EC 2.7.1.76
   ATP + Deoxyadenosine => ADP + DAMP + H+  (cytosol)
2. Deoxyguanosine kinase, EC 2.7.1.113, 2.7.1.145, 2.7.1.74
   ATP + Deoxyguanosine => ADP + DGMP + H+  (cytosol)

Folate biosynthesis
1. Dihydroneopterin aldolase
   Dihydroneopterin => Glycolaldehyde + 2 Amino 4 hydroxy 6 hydroxymethyl 7 8 dihydropteridine  (cytosol)
2. Dihydropteroate synthase
   4-Aminobenzoate + 2 Amino 4 hydroxy 6 hydroxymethyl 7 8 dihydropteridine => Dihydropteroate + H2O  (cytosol)
   Genes: WP_085445517.1

Fatty acid synthesis
1. Fatty acid biosynthesis (n-C20:0)
   3 H+ + Malonyl-[acyl-carrier protein] + 2 Nicotinamide adenine dinucleotide phosphate - reduced + Octadecanoyl-ACP (n-C18:0ACP) => Acyl carrier protein + CO2 + H2O + 2 Nicotinamide adenine dinucleotide phosphate + Eicosanoyl-ACP (n-C20:0)  (cytosol)

Iron uptake and metabolism
1. Flavodoxin reductase (NADPH)
   2 Flavodoxin semi oxidized + Nicotinamide adenine dinucleotide phosphate - reduced => 2 Flavodoxin reduced + H+ + Nicotinamide adenine dinucleotide phosphate  (cytosol)
   Genes: WP_085441284.1 and WP_085442224.1

Glyoxylate and dicarboxylate metabolism
1. Glycolate oxidase, EC 1.1.3.15
   Glycolate + O2 => Glyoxylate + Hydrogen peroxide  (cytosol)
   Genes: WP_085441705.1 or WP_085447204.1

Calvin cycle/Pentose phosphate pathway
1. Glyoxalase I; Ni-dependent, EC 4.4.1.5
   (R)-S-Lactoylglutathione <=> Reduced glutathione + Methylglyoxal  (cytosol)
   Genes: WP_085442094.1
2. Phosphoribulokinase, EC 2.7.1.19
   ATP + D-Ribulose 5-phosphate => ADP + H+ + D-Ribulose 1,5-bisphosphate  (cytosol)
   Genes: WP_085444765.1

Other Amino Acid Metabolism
1. G glutamyltransferase, EC 2.3.2.2
   L-Alanine + Reduced glutathione => Cys-Gly + 5 L Glutamyl L alanine  (cytosol)

Nitrite metabolism
1. Hydroxylamine reductase, EC 1.7.99.1
   2 H+ + Nicotinamide adenine dinucleotide - reduced + Hydroxylamine => H2O + Nicotinamide adenine dinucleotide + Ammonium  (cytosol)
   Genes: WP_085446793.1
2. NTRARz
   Nitrate + Reduced thioredoxin => H2O + Nitrite + Oxidized thioredoxin  (cytosol)
   Genes: WP_085444715.1

Butanoate metabolism
1. HCO3 equilibration reaction, EC 4.2.1.1
   CO2 + H2O <=> H+ + Bicarbonate  (cytosol)
   Genes: WP_085442120.1 (can also be spontaneous)

Carbohydrates and related molecules
1. Inositol catabolic reactions  lumped
   ATP + 2-Inosose => ADP + Dihydroxyacetone phosphate + 2 H+ + Malonate semialdehyde  (cytosol)
2. Methyl cis aconitase
   2-Methylcitrate <=> Methylisocitrate  (cytosol)

Channel-type facilitator
1. Potassium transport out via proton antiport
   Potassium [cytosol] + H+ [extracellular space] => H+ [cytosol] + Potassium [extracellular space]
   Genes: WP_085442179.1 or WP_085442181.1 or WP_085442182.1 or WP_085442564.1

Photosynthesis
1. Mehler reaction, EC 1.6.3.2
   H+ + Nicotinamide adenine dinucleotide phosphate - reduced + 0.5 O2 => H2O + Nicotinamide adenine dinucleotide phosphate  (cytosol)
   Genes: WP_085442965.1

Inositol phosphate metabolism
1. Myo Inositol 1 phosphate synthase, EC 5.5.1.4
   D-Glucose 6-phosphate => 1D-myo-Inositol 1-phosphate  (cytosol)

Mannitol Metabolism
1. Mannitol dehydrogenase (fructose), EC 1.1.1.67
   Nicotinamide adenine dinucleotide + D-Mannitol => D-Fructose + H+ + Nicotinamide adenine dinucleotide - reduced  (cytosol)
   Genes: WP_085445451.1
2. Mannitol dehydrogenase, EC 1.1.1.255
   Nicotinamide adenine dinucleotide + D-Mannitol <=> H+ + D-Mannose + Nicotinamide adenine dinucleotide - reduced  (cytosol)
   Genes: WP_085445451.1

Other
1. Ammomnium proton dissociation
   H+ + Ammonia <=> Ammonium  (cytosol)
   Genes: none (spontaneous)

Biomass and maintenance functions
1. Nucleoside-triphosphatase (ATP), EC 3.6.4.9
   ATP + H2O => ADP + H+ + Phosphate  (cytosol)
   Genes: WP_085440907.1 or WP_085441021.1 or WP_085444449.1 or WP_085445549.1
2. ATP maintenance requirement, EC 3.6.1.15, 3.6.1.3, 3.6.1.5
   ATP + H2O => ADP + H+ + Phosphate  (cytosol)
   Genes: none (spontaneous)

Nitrate Reduction Pathway
1. Nitrite Reductase (hydroxylamine forming)
   5 H+ + Nitrite + 2 Ferredoxin (reduced form 4:2) => H2O + 2 Ferredoxin (oxidized form 4:2) + Hydroxylamine  (cytosol)

Glutathione metabolism
1. 5-Oxoproline amidohydrolase (ATP-hydrolysing) (ir), EC 3.5.2.9
   ATP + 2 H2O + 5-Oxoproline => ADP + L-Glutamate + H+ + Phosphate  (cytosol)
   Genes: WP_085441771.1

Aromatic Acid Breakdown
1. Phenylacetic acid transport via outer membrane porin
   Phenylacetic acid [extracellular space] <=> Phenylacetic acid [periplasm]
   Genes: WP_085444607.1 or WP_085445342.1

Propanoate metabolism
1. Propionyl-CoA carboxylase, EC 6.4.1.3
   ATP + Bicarbonate + Propanoyl-CoA => ADP + H+ + (S)-Methylmalonyl-CoA + Phosphate  (cytosol)
   Genes: WP_085441184.1

Respiration
1. Polyphosphate kinase
   ATP + Diphosphate => ADP + Inorganic triphosphate  (cytosol)
   Genes: WP_085441987.1
2. Polyphosphate kinase
   ATP + Phosphate => ADP + Diphosphate  (cytosol)
   Genes: WP_085441987.1

Putative Transporters
1. 3-phenylpropionate transport via proton symport, reversible
   H+ [extracellular space] + Phenylpropanoate [extracellular space] <=> H+ [cytosol] + Phenylpropanoate [cytosol]
   Genes: WP_085440703.1

Alternate Carbon source
1. Raffinose hydrolase, EC 3.2.1.26
   H2O + Raffinose => D-Fructose + Melibiose  (periplasm)

Carbon fixation
1. Ribulose-bisphosphate carboxylase, EC 4.1.1.39
   O2 + D-Ribulose 1,5-bisphosphate => 2-Phosphoglycolate + 3-Phospho-D-glycerate + 2 H+  (cytosol)

Pentose and glucuronate interconversions
1. RBK Dr, EC 2.7.1.16, 2.7.1.47
   ATP + D-Ribulose => ADP + H+ + D-Ribulose 5-phosphate  (cytosol)

Secondary transporters
1. D sorbitol transport in via proton symport
   H+ [extracellular space] + D-Sorbitol [extracellular space] => H+ [cytosol] + D-Sorbitol [cytosol]

Glycine, serine and threonine metabolism
1. SER AL, EC 4.3.1.19
   L-Serine => H+ + Pyruvate + Ammonia  (cytosol)
   Genes: WP_085444042.1

Glycogen and sucrose metabolism
1. Sucrose phosphate synthase, EC 2.4.1.14
   D-Fructose 6-phosphate + UDPglucose => H+ + Sucrose 6-phosphate + UDP  (cytosol)
   Genes: WP_085445381.1

Oxidoreduction of electron transfer metabolites
1. Succinyl-coA reductase (NADPH), EC 1.2.1.76
   H+ + Nicotinamide adenine dinucleotide phosphate - reduced + Succinyl-CoA <=> Coenzyme A + Nicotinamide adenine dinucleotide phosphate + Succinic semialdehyde  (cytosol)
   Genes: WP_085444970.1

Cofactor and Prosthetic Group Metabolism
1. Hydrogen peroxide reductase (thioredoxin), EC 1.11.1.16
   Hydrogen peroxide + Reduced thioredoxin => 2 H2O + Oxidized thioredoxin  (cytosol)
   Genes: (WP_085441505.1 and WP_085443800.1) or (WP_085441505.1 and WP_085447135.1)

Sulfur metabolism
1. Thiosulfate Reductase, EC 2.8.1.3
   2 Reduced glutathione + Thiosulfate <=> Oxidized glutathione + Hydrogen sulfide + Sulfite  (cytosol)

UREA CYCLE
1. Urease, EC 3.5.1.5
   2 H+ + H2O + Urea => CO2 + 2 Ammonium  (cytosol)
   Genes: (WP_085441665.1 and WP_085441666.1 and WP_085441667.1) or (WP_085441662.1 and WP_085441663.1 and WP_085441664.1 and WP_085441665.1 and WP_085441666.1 and WP_085441667.1 and WP_085441668.1)